Chorismate biosynthesis in Flavobacterium supellecticarium

Class: Metabolic intermediate biosynthesis. Proteins placed by automatic annotation (unreviewed entries).

Sub-pathway: chorismate from D-erythrose 4-phosphate and phosphoenolpyruvate
Step 3 of 7: 3-dehydroquinate dehydratase (EC 4.2.1.10). Genes: aroQ (E6C50_06360, A0A4S3ZZG6)
  3-dehydroquinate = 3-dehydroshikimate + H2O [RHEA:21096]
Step 5 of 7: shikimate kinase (EC 2.7.1.71). Genes: aroK (E6C50_10595, A0A4S3ZVT4)
  shikimate + ATP = 3-phosphoshikimate + ADP + H(+) [RHEA:13121]
Step 6 of 7: 3-phosphoshikimate 1-carboxyvinyltransferase (EC 2.5.1.19). Genes: aroA (E6C50_12735, A0A4S3ZTR5)
  3-phosphoshikimate + phosphoenolpyruvate = 5-O-(1-carboxyvinyl)-3-phosphoshikimate + phosphate [RHEA:21256]
Step 7 of 7: chorismate synthase (EC 4.2.3.5). Genes: aroC (E6C50_15650, A0A4S3ZQM4)
  5-O-(1-carboxyvinyl)-3-phosphoshikimate = chorismate + phosphate [RHEA:21020]
